Organism: Allorhodopirellula heiligendammensis. Proteins placed by automatic annotation (unreviewed entries).

Other members. Genes: punA_2 (Poly21_39580, A0A5C6BY70), punA_1 (Poly21_15830, A0A5C6C492)

Pathway: purine nucleoside salvage (purine metabolism) in Allorhodopirellula heiligendammensis.
